Flp/Tad pili in Ferribacterium limneticum 77

Genome GCF_020510565.1 (Betaproteobacteria); 1 of 12 orthologous groups present.

- TadD, Flp/Tad pilus assembly pilotin TadD, contains TPR repeats (COG5010): KI610_RS10660 (WP_226494955.1, 924 aa), KI610_RS10760 (WP_226494975.1, 234 aa), KI610_RS14305 (WP_226495636.1, 784 aa)
Not found in this genome: CpaA (COG4960), CpaB (COG3745), CpaC (COG4964), CpaE (COG4963), CpaF (COG4962), Flp (COG3847), RcpB (COG6008), TadB (COG4965), TadC (COG2064), TadE (COG4961), TadF (COG6007)
